Amino acids and related molecules in Caldanaerobius fijiensis DSM 17918
Subsystem of EMBL GEMs Caldanaerobius fijiensis DSM 17918, a genome-scale metabolic model of Caldanaerobius fijiensis DSM 17918. It holds 8 reactions and 7 genes.
The model file names no subsystems; reactions are grouped by the subsystem or pathway that their identifiers have in BiGG, VMH, KEGG or MetaCyc, so a group may be only a fragment of its pathway.

reaction | equation | compartment | EC | gene rule | PMID
ACODA_1: Acetylornithine deacetylase | N2-Acetyl-L-ornithine + H2O -> Acetate + L Ornithine | cytosol | 3.5.1.14, 3.5.1.16 | - | -
ORNTAC_1: Ornithine transacetylase | N2-Acetyl-L-ornithine + L-Glutamate <-> N-Acetyl-L-glutamate + L Ornithine | cytosol | 2.3.1.35 | WP_073346353.1 | -
DHAD3: Dihydroxy acid dehydratase  2 3 dihydroxy 3 methylpentanoate | (R)-2,3-Dihydroxy-3-methylpentanoate -> H2O + R 2 Oxo 3 methylpentanoate | cytosol | - | WP_073343869.1 | -
ILEDHr: Isoleucine dehydrogenase | H2O + L-Isoleucine + NAD+ <-> H+ + NADH + Ammonium + R 2 Oxo 3 methylpentanoate | cytosol | 1.4.1.20, 1.4.1.9 | - | -
IGPDH_1: Imidazoleglycerol phosphate dehydratase | D-erythro-1-(Imidazol-4-yl)glycerol 3-phosphate + H+ -> H2O + 3-(Imidazol-4-yl)-2-oxopropyl phosphate | cytosol | 4.2.1.19 | WP_073344297.1 | -
HSTPTr: Histidinol phosphate transaminase | L-Glutamate + 3-(Imidazol-4-yl)-2-oxopropyl phosphate -> 2-Oxoglutarate + H+ + L-Histidinol phosphate | cytosol | 2.6.1.9 | WP_073344294.1 or WP_073344300.1 | -
PRAMPC_1: Phosphoribosyl AMP cyclohydrolase | H+ + H2O + 1-(5-Phosphoribosyl)-AMP -> 1-(5-Phosphoribosyl)-5-[(5-phosphoribosylamino)methylideneamino]imidazole-4-carboxamide | cytosol | 3.5.4.19 | WP_073344309.1 | -
TRPAS1: Tryptophanase  L cysteine | L-Cysteine + H2O -> H+ + Hydrogen sulfide + Ammonium + Pyruvate | cytosol | 4.4.1.1, 4.4.1.28, 4.4.1.8 | WP_073344922.1 | -

Genes: WP_073343869.1, WP_073344294.1, WP_073344300.1, WP_073344297.1, WP_073346353.1, WP_073344309.1, WP_073344922.1